Organism: Arabidopsis thaliana
Source: PlantRegMap

Targets from ChIP-seq or literature (1):
GL2

Regulon: ETC1 targets
Transcription factor gene: AT1G01380
